Betaine biosynthesis via choline pathway in Aeromonas cavernicola

Class: Amine and polyamine biosynthesis. Proteins placed by automatic annotation (unreviewed entries).

Sub-pathway: betaine from betaine aldehyde
Step 1 of 1: betaine-aldehyde dehydrogenase (EC 1.2.1.8); choline dehydrogenase (EC 1.1.99.1). Genes: betA (CUC53_16425, A0A2H9U155)
  betaine aldehyde + NAD(+) + H2O = glycine betaine + NADH + 2 H(+) [RHEA:15305]
  choline + A = betaine aldehyde + AH2 [RHEA:17433]
Step 1 of 1: betaine-aldehyde dehydrogenase (EC 1.2.1.8). Genes: betB (CUC53_16420, A0A2H9U174)
  betaine aldehyde + NAD(+) + H2O = glycine betaine + NADH + 2 H(+) [RHEA:15305]
  betaine aldehyde + NADP(+) + H2O = glycine betaine + NADPH + 2 H(+) [RHEA:30067]

Not placed at a step:
Other members. Genes: betI (CUC53_16415, A0A2H9U198)
